NAD(+) biosynthesis in Maribacter cobaltidurans

Class: Cofactor biosynthesis. Proteins placed by automatic annotation (unreviewed entries).

Sub-pathway: quinolinate from L-kynurenine
Step 1 of 3: kynurenine 3-monooxygenase (EC 1.14.13.9). Genes: kmo (CJ263_13985, A0A223V736)
  L-kynurenine + NADPH + O2 + H(+) = 3-hydroxy-L-kynurenine + NADP(+) + H2O [RHEA:20545]
Step 2 of 3: kynureninase (EC 3.7.1.3). Genes: kynU (CJ263_13925, A0A223V727)
  L-kynurenine + H2O = anthranilate + L-alanine + H(+) [RHEA:16813]
  3-hydroxy-L-kynurenine + H2O = 3-hydroxyanthranilate + L-alanine + H(+) [RHEA:25143]
Step 3 of 3: 3-hydroxyanthranilate 3,4-dioxygenase (EC 1.13.11.6). Genes: nbaC (CJ263_09155, A0A223VB89)
  3-hydroxyanthranilate + O2 = (2Z,4Z)-2-amino-3-carboxymuconate 6-semialdehyde [RHEA:17953]

Sub-pathway: nicotinate D-ribonucleotide from quinolinate
Step 1 of 1: nicotinate-nucleotide diphosphorylase (carboxylating) (EC 2.4.2.19). Genes: nadC (CJ263_17850, A0A223VAD3)
  nicotinate beta-D-ribonucleotide + CO2 + diphosphate = quinolinate + 5-phospho-alpha-D-ribose 1-diphosphate + 2 H(+) [RHEA:12733]

Sub-pathway: deamido-NAD(+) from nicotinate D-ribonucleotide
Step 1 of 1: nicotinate-nucleotide adenylyltransferase (EC 2.7.7.18). Genes: nadD (CJ263_07135, A0A223V3U8)
  nicotinate beta-D-ribonucleotide + ATP + H(+) = deamido-NAD(+) + diphosphate [RHEA:22860]

Sub-pathway: NAD(+) from deamido-NAD(+) (ammonia route)
Step 1 of 1: NAD(+) synthase (EC 6.3.1.5). Genes: nadE (CJ263_13445, A0A223V767)
  deamido-NAD(+) + NH4(+) + ATP = AMP + diphosphate + NAD(+) + H(+) [RHEA:21188]
